Lipoprotein biosynthesis (N-acyl transfer) in Endobacterium cereale

Class: Protein modification. Proteins placed by automatic annotation (unreviewed entries).

Member: apolipoprotein N-acyltransferase (EC 2.3.1.269). Genes: lnt (GAO09_01240, A0A6A8A4H9)
  N-terminal S-1,2-diacyl-sn-glyceryl-L-cysteinyl-[lipoprotein] + a glycerophospholipid = N-acyl-S-1,2-diacyl-sn-glyceryl-L-cysteinyl-[lipoprotein] + a 2-acyl-sn-glycero-3-phospholipid + H(+) [RHEA:48228]
